N-glycan degradation in Trichoderma harzianum CBS 226.95

Class: Glycan metabolism. Proteins placed by automatic annotation (unreviewed entries).

Other members. Genes: M431DRAFT_150271 (A0A2T4A2Q2), M431DRAFT_16405 (A0A2T4ABE3), M431DRAFT_493809 (A0A2T4AE73), M431DRAFT_80759 (A0A2T4AI20), M431DRAFT_479912 (A0A2T4AMZ9), M431DRAFT_488862 (A0A2T4ASQ5)
